One subsystem of Gut microbiome atlas model msp_0260, a genome-scale metabolic model of Prevotella lascolaii (metagenomic species pangenome msp_0260): 13 reactions.
The model file names no subsystems; reactions are grouped by the subsystem or pathway that their identifiers have in BiGG, VMH, KEGG or MetaCyc, so a group may be only a fragment of its pathway.

1. rxn00735, EC 1.1.1.85
   NADH + CO2 + 2-Oxobutyrate <-> NAD + D-erythro-3-Methylmalate  (cytosol)

2. rxn02751
   H2O + Citraconate <-> D-erythro-3-Methylmalate  (cytosol)

3. 3-Carboxy-3-hydroxy-4-methylpentanoate 3-methyl-2-oxobutanoate-lyase, EC 2.3.3.13, 4.1.3.12
   H2O + Acetyl-CoA + 3-Methyl-2-oxobutanoate -> CoA + H+ + 2-Isopropylmalate  (cytosol)

4. 2-Isopropylmalate hydro-lyase, EC 4.2.1.33
   2-Isopropylmalate <-> H2O + 2-Isopropylmaleate  (cytosol)

5. 3-Isopropylmalate hydro-lyase, EC 4.2.1.33
   3-Isopropylmalate <-> H2O + 2-Isopropylmaleate  (cytosol)

6. 3-Isopropylmalate:NAD+ oxidoreductase, EC 1.1.1.85
   NAD + 3-Isopropylmalate <-> NADH + H+ + 2-isopropyl-3-oxosuccinate  (cytosol)

7. (R)-2,3-Dihydroxy-3-methylbutanoate:NADP+ oxidoreductase, EC 1.1.1.86
   NADPH + H+ + 2-Oxo-3-hydroxyisovalerate -> NADP + 2,3-Dihydroxy-isovalerate  (cytosol)

8. rxn05109, EC 2.3.3.-, 2.3.1.182
   H2O + Pyruvate + Acetyl-CoA -> CoA + H+ + D-Citramalate  (cytosol)

9. (R)-2-Methylmalate hydro-lyase, EC 4.2.1.35
   D-Citramalate <-> H2O + Citraconate  (cytosol)

10. 2-aceto-2-hydroxybutanoate synthase, EC 4.1.3.18
   Pyruvate + H+ + 2-Oxobutyrate -> CO2 + 2-Aceto-2-hydroxybutanoate  (cytosol)

11. (S)-2-Aceto-2-hydroxybutanoate:NADP+ oxidoreductase (isomerizing), EC 1.1.1.86, 5.4.99.3
   2-Aceto-2-hydroxybutanoate <-> (R)-3-Hydroxy-3-methyl-2-oxopentanoate  (cytosol)

12. (R)-2,3-Dihydroxy-3-methylpentanoate:NADP+ oxidoreductase, EC 1.1.1.86
   NADPH + H+ + (R)-3-Hydroxy-3-methyl-2-oxopentanoate -> NADP + 2,3-Dihydroxy-3-methylvalerate  (cytosol)

13. (R)-2,3-Dihydroxy-3-methylpentanoate hydro-lyase, EC 4.2.1.9
   2,3-Dihydroxy-3-methylvalerate -> H2O + 3MOP  (cytosol)

Subsystem: Valine, leucine and isoleucine biosynthesis